Aromatic amino acid biosynthesis in Methylocapsa D3K7

Genome GCF_029855125.1 (Alphaproteobacteria); 17 of 23 orthologous groups present.

- AroG2, 3-deoxy-D-arabino-heptulosonate 7-phosphate (DAHP) synthase (COG3200; EC 2.5.1.54): QEV83_RS18570 (WP_280129123.1, 462 aa)
  D-erythrose 4-phosphate + phosphoenolpyruvate + H2O = 7-phospho-2-dehydro-3-deoxy-D-arabino-heptonate + phosphate
- AroB, 3-dehydroquinate synthetase (COG0337; EC 4.2.3.4): QEV83_RS15130 (WP_280131092.1, 596 aa)
  7-phospho-2-dehydro-3-deoxy-D-arabino-heptonate = 3-dehydroquinate + phosphate
- AroQ, 3-dehydroquinate dehydratase (COG0757; EC 4.2.1.10): QEV83_RS19340 (WP_280129266.1, 149 aa)
  3-dehydroquinate = 3-dehydroshikimate + H2O
- AroE, Shikimate 5-dehydrogenase (COG0169; EC 1.1.1.25): QEV83_RS12170 (WP_280131044.1, 281 aa)
  shikimate + NADP(+) = 3-dehydroshikimate + NADPH + H(+)
- AroK, Shikimate kinase (COG0703; EC 2.7.1.71): QEV83_RS15130 (WP_280131092.1, 596 aa)
  shikimate + ATP = 3-phosphoshikimate + ADP + H(+)
- AroA, 5-enolpyruvylshikimate-3-phosphate synthase (COG0128; EC 2.5.1.19): QEV83_RS02835 (WP_280129775.1, 444 aa)
  3-phosphoshikimate + phosphoenolpyruvate = 5-O-(1-carboxyvinyl)-3-phosphoshikimate + phosphate
- AroC, Chorismate synthase (COG0082; EC 4.2.3.5): QEV83_RS14650 (WP_280128437.1, 372 aa)
  5-O-(1-carboxyvinyl)-3-phosphoshikimate = chorismate + phosphate
- PheA, Chorismate mutase (COG1605; EC 5.4.99.5): QEV83_RS06250 (WP_280130359.1, 284 aa)
  chorismate = prephenate
- PheA2, Prephenate dehydratase (COG0077; EC 4.2.1.51): QEV83_RS09595 (WP_280127532.1, 296 aa)
  prephenate + H(+) = 3-phenylpyruvate + CO2 + H2O
- TyrA, Prephenate dehydrogenase (COG0287; EC 1.3.1.12): QEV83_RS06260 (WP_280130986.1, 294 aa)
  prephenate + NAD(+) = 3-(4-hydroxyphenyl)pyruvate + CO2 + NADH
- TrpE, Anthranilate/para-aminobenzoate synthases component I (COG0147): QEV83_RS11705 (WP_280127907.1, 454 aa), QEV83_RS14090 (WP_280128345.1, 504 aa)
- PabA, Anthranilate/para-aminobenzoate synthase component II (glutamine amidotransferase) (COG0512): QEV83_RS11710 (WP_280127908.1, 187 aa), QEV83_RS14120 (WP_280128350.1, 209 aa)
- TrpD, Anthranilate phosphoribosyltransferase glycosyltransferase domain (COG0547; EC 2.4.2.18): QEV83_RS14125 (WP_280128351.1, 354 aa)
  N-(5-phospho-beta-D-ribosyl)anthranilate + diphosphate = 5-phospho-alpha-D-ribose 1-diphosphate + anthranilate
- TrpF, Phosphoribosylanthranilate isomerase (COG0135; EC 5.3.1.24): QEV83_RS05240 (WP_280130182.1, 224 aa)
  N-(5-phospho-beta-D-ribosyl)anthranilate = 1-(2-carboxyphenylamino)-1-deoxy-D-ribulose 5-phosphate
- TrpC, Indole-3-glycerol phosphate synthase (COG0134; EC 4.1.1.48): QEV83_RS13240 (WP_280128192.1, 275 aa), QEV83_RS14130 (WP_280128352.1, 275 aa)
  1-(2-carboxyphenylamino)-1-deoxy-D-ribulose 5-phosphate + H(+) = (1S,2R)-1-C-(indol-3-yl)glycerol 3-phosphate + CO2 + H2O
- TrpA, Tryptophan synthase alpha chain (COG0159; EC 4.2.1.20): QEV83_RS16770 (WP_280128812.1, 277 aa)
  (1S,2R)-1-C-(indol-3-yl)glycerol 3-phosphate + L-serine = D-glyceraldehyde 3-phosphate + L-tryptophan + H2O
- TrpB, Tryptophan synthase beta chain (COG0133; EC 4.2.1.20): QEV83_RS05235 (WP_280130181.1, 418 aa)
  (1S,2R)-1-C-(indol-3-yl)glycerol 3-phosphate + L-serine = D-glyceraldehyde 3-phosphate + L-tryptophan + H2O
Not found in this genome: AroGA (COG2876), AroG1 (COG0722), AroD (COG0710), AroK2 (COG1685), AroH (COG4401), TrpB2 (COG1350)
